Organism: Natrialba hulunbeirensis JCM 10989. Proteins placed by automatic annotation (unreviewed entries).

Member: tRNA-guanine(15) transglycosylase (EC 2.4.2.48). Genes: tgtA (C483_14820, L9ZS84)
  guanosine(15) in tRNA + 7-cyano-7-carbaguanine = 7-cyano-7-carbaguanosine(15) in tRNA + guanine [RHEA:43164]
Other members. Genes: C483_14862 (L9ZQL2)

Pathway: archaeosine-tRNA biosynthesis (trna modification) in Natrialba hulunbeirensis JCM 10989.
